Fatty acid beta-oxidation in Heyndrickxia shackletonii

Class: Lipid metabolism. Proteins placed by automatic annotation (unreviewed entries).

Member: 3-hydroxyacyl-CoA dehydrogenase (EC 1.1.1.35). Genes: AN964_06375 (A0A0Q3THN7)
  a (3S)-3-hydroxyacyl-CoA + NAD(+) = a 3-oxoacyl-CoA + NADH + H(+) [RHEA:22432]
